Pathway: Ribosome - Alternaria alternata
KEGG pathway aalt03010
Organism: Alternaria alternata (Eukaryotes > Fungi > Ascomycetes > Dothideomycetes)
Genes are placed on KEGG's reference pathway by orthology. The organism may not use every step.
Class: Genetic Information Processing > Translation

Genes
- CC77DRAFT_1016562: ribosomal protein S2 [K02998]
- CC77DRAFT_1036965: ribosomal protein S5 [K02981]
- CC77DRAFT_1017894: 40S ribosomal protein-like protein S3 [K02985]
- CC77DRAFT_1021160: ribosomal protein S3Ae [K02984]
- CC77DRAFT_1003854: ribosomal protein S4e [K02987]
- CC77DRAFT_1041933: ribosomal protein S7 [K02989]
- CC77DRAFT_1016434: hypothetical protein [K02991]
- CC77DRAFT_1033454: ribosomal protein S7e [K02993]
- CC77DRAFT_1056776: 40S ribosomal protein S8-B [K02995]
- CC77DRAFT_925420: 40S ribosomal protein S9 [K02997]
- CC77DRAFT_1016408: hypothetical protein [K02947]
- CC77DRAFT_1058219: 40S ribosomal protein S11 [K02949]
- CC77DRAFT_1017873: 40S ribosomal protein S12 [K02951]
- CC77DRAFT_961117: hypothetical protein [K02953]
- CC77DRAFT_928523: hypothetical protein [K02955]
- CC77DRAFT_1024470: ribosomal protein S19 [K02958]
- CC77DRAFT_1017747: ribosomal protein S8 [K02957]
- CC77DRAFT_1028528: ribosomal protein S9 [K02960]
- CC77DRAFT_1057839: ribosomal protein S17e [K02962]
- CC77DRAFT_515621: 40S ribosomal protein S18 [K02964]
- CC77DRAFT_1022731: 40S ribosomal protein-like protein S19 [K02966]
- CC77DRAFT_1017600: 40s ribosomal protein-like protein s20 [K02969]
- CC77DRAFT_1033192: ribosomal protein S21e [K02971]
- CC77DRAFT_1063644: ribosomal protein S12/S23 [K02973]
- CC77DRAFT_1004120: hypothetical protein [K02974]
- CC77DRAFT_1017388: putative 40S ribosomal protein S25 [K02975]
- CC77DRAFT_927692: ribosomal protein S26e [K02976]
- CC77DRAFT_923842: hypothetical protein [K02978]
- CC77DRAFT_1021938: ubiquitin-40S ribosomal protein S31 fusion protein [K02977]
- CC77DRAFT_1024141: ribosomal protein S28e [K02979]
- CC77DRAFT_1018266: ribosomal protein S14 [K02980]
- CC77DRAFT_1062386: ribosomal protein S14 [K02980]
- CC77DRAFT_1016190: ribosomal protein S30 [K02983]
- CC77DRAFT_1020266: WD40 repeat-like protein [K14753]
- CC77DRAFT_1057528: 37S ribosomal protein MRP4, mitochondrial precursor [K02967]
- CC77DRAFT_965454: alpha-L RNA-binding motif-containing protein [K02986]
- CC77DRAFT_1045332: hypothetical protein [K02988]
- CC77DRAFT_1059090: 37S ribosomal protein Mrp17 [K02990]
- CC77DRAFT_992124: ribosomal protein S7 [K02992]
- CC77DRAFT_43106: ribosomal protein S8 [K02994]
- CC77DRAFT_1032621: hypothetical protein [K02996]
- CC77DRAFT_937404: hypothetical protein [K02946]
- CC77DRAFT_794673: mitochondrial ribosomal protein-like protein subunit S18 [K02948]
- CC77DRAFT_1020591: ribosomal protein S12 [K02950]
- CC77DRAFT_1002323: 30S ribosomal protein S13 [K02952]
- CC77DRAFT_977705: glucocorticoid receptor-like (DNA-binding domain) [K02954]
- CC77DRAFT_1024038: ribosomal protein S16 [K02959]
- CC77DRAFT_1054553: nucleic acid-binding protein [K02961]
- CC77DRAFT_1065103: ribosomal protein S18 [K02963]
- CC77DRAFT_1093744: ribosomal protein S19/S15 [K02965]
- CC77DRAFT_1042124: mitochondrial ribosomal protein [K17402]
- CC77DRAFT_1040203: hypothetical protein [K17408]
- CC77DRAFT_1020982: hypothetical protein [K17411]
- CC77DRAFT_938864: hypothetical protein [K17413]
- CC77DRAFT_1020392: mitochondrial ribosomal protein 10 [K27290]
- CC77DRAFT_1017547: hypothetical protein [K17415]
- CC77DRAFT_219159: hypothetical protein [K17417]
- CC77DRAFT_1000203: 60S ribosomal protein L3 [K02925]
- CC77DRAFT_1018171: 60S ribosomal protein L4-A [K02930]
- CC77DRAFT_1033298: hypothetical protein [K02932]
- CC77DRAFT_1031422: hypothetical protein [K02934]
- CC77DRAFT_78491: hypothetical protein [K02934]
- CC77DRAFT_1098882: 60S ribosomal protein L7 [K02937]
- CC77DRAFT_982661: 60S ribosomal protein L7 [K02937]
- CC77DRAFT_1024619: L30e-like protein [K02936]
- CC77DRAFT_1022006: ribosomal protein L2 [K02938]
- CC77DRAFT_1020752: ribosomal protein L6 [K02940]
- CC77DRAFT_970035: ribosomal protein L10e [K02866]
- CC77DRAFT_1018917: 60s ribosomal protein-like protein L10A [K02865]
- CC77DRAFT_1030610: 60S ribosomal protein L11 [K02868]
- CC77DRAFT_1016900: 60S ribosomal protein L12 [K02870]
- CC77DRAFT_944928: 60S ribosomal protein L13 [K02873]
- CC77DRAFT_1017913: ribosomal protein L13 [K02872]
- CC77DRAFT_935791: 60S ribosomal protein L15 [K02877]
- CC77DRAFT_1058527: 60S ribosomal protein L17 [K02880]
- CC77DRAFT_1018522: ribosomal protein L18e [K02883]
- CC77DRAFT_455431: 60S ribosomal protein L18ae [K02882]
- CC77DRAFT_338552: 60S ribosomal protein L19 [K02885]
- CC77DRAFT_1027463: hypothetical protein [K02889]
- CC77DRAFT_984414: ribosomal protein L22e [K02891]
- CC77DRAFT_1033707: ribosomal protein L14b/L23e [K02894]
- CC77DRAFT_1021147: hypothetical protein [K02893]
- CC77DRAFT_926705: hypothetical protein [K02896]
- CC77DRAFT_950546: hypothetical protein [K02896]
- CC77DRAFT_932848: ribosomal protein L24 [K02898]
- CC77DRAFT_1098015: hypothetical protein [K02901]
- CC77DRAFT_1035406: hypothetical protein [K02900]
- CC77DRAFT_1009351: ribosomal protein L28e [K02903]
- CC77DRAFT_1057659: hypothetical protein [K02905]
- CC77DRAFT_1023533: L30e-like protein [K02908]
- CC77DRAFT_936820: ribosomal protein L34e [K02915]
- CC77DRAFT_985924: hypothetical protein [K02918]
- CC77DRAFT_1009506: ribosomal protein L35Ae [K02917]
- CC77DRAFT_309606: 60S ribosomal protein L33-A [K02917]
- CC77DRAFT_934021: ribosomal protein L36e [K02920]
- CC77DRAFT_1015249: 60S ribosomal protein L37 [K02922]
- CC77DRAFT_1056923: ribosomal protein L37ae [K02921]
- CC77DRAFT_1094443: ribosomal protein L38e [K02923]
- CC77DRAFT_1062043: ribosomal protein L39e [K02924]
- CC77DRAFT_1023971: hypothetical protein [K02929]
- CC77DRAFT_809310: 60S acidic ribosomal protein P0 [K02941]
- CC77DRAFT_226917: hypothetical protein [K02942]
- CC77DRAFT_899440: ribosomal protein P1 [K02942]
- CC77DRAFT_945373: ribosomal protein 60S [K02943]
- CC77DRAFT_1029498: ribosomal protein L1 [K02863]
- CC77DRAFT_932770: ribosomal protein L2 [K02886]
- CC77DRAFT_215426: mitochondrial 54S ribosomal protein YmL9 [K02906]
- CC77DRAFT_1018749: ribosomal protein L4 [K02926]
- CC77DRAFT_1019924: 50S ribosomal protein L5 [K02931]
- CC77DRAFT_1032386: mitochondrial 54S ribosomal protein YmL16 [K02933]
- CC77DRAFT_1019159: hypothetical protein [K02864]
- CC77DRAFT_1044265: ribosomal protein L11 [K02867]
- CC77DRAFT_1017269: mitochondrial 54S ribosomal protein YmL23 [K02871]
- CC77DRAFT_1061800: ribosomal protein L15 [K02876]
- CC77DRAFT_967269: ribosomal protein L17 [K02879]
- CC77DRAFT_726170: hypothetical protein [K02884]
- CC77DRAFT_1019582: hypothetical protein [K02888]
- CC77DRAFT_1019040: mitochondrial ribosomal protein subunit L23 [K02892]
- CC77DRAFT_940730: KOW motif domain-containing protein [K02895]
- CC77DRAFT_1048404: hypothetical protein [K02899]
- CC77DRAFT_1024948: hypothetical protein [K02902]
- CC77DRAFT_1016285: 50S ribosomal protein-like protein L30 [K02907]
- CC77DRAFT_1000690: hypothetical protein [K02911]
- CC77DRAFT_972721: hypothetical protein [K02913]
- CC77DRAFT_1019850: hypothetical protein [K02914]
- CC77DRAFT_1090376: hypothetical protein [K02919]
- CC77DRAFT_390491: hypothetical protein [K17421]
- CC77DRAFT_1020256: hypothetical protein [K17422]
- CC77DRAFT_976212: hypothetical protein [K17424]
- CC77DRAFT_952737: 50S ribosomal subunit L30 [K17427]
- CC77DRAFT_1057788: MRP-L47-domain-containing protein [K17428]
- CC77DRAFT_1016750: hypothetical protein [K17430]
- CC77DRAFT_933124: hypothetical protein [K17434]
- CC77DRAFT_825234: hypothetical protein [K17435]
- CC77DRAFT_1057602: peptidyl-tRNA hydrolase domain-containing protein [K15033; EC 3.1.1.29]
- CC77DRAFT_1018384: hypothetical protein [K17437]
- CC77DRAFT_1019867: hypothetical protein [K17438]
- CC77DRAFT_1018750: PEBP-like protein [K17439]
- CC77DRAFT_1016210: hypothetical protein [K17440]
